Fatty acid beta-oxidation in Gordonia crocea

Class: Lipid metabolism. Proteins placed by automatic annotation (unreviewed entries).

Member: enoyl-CoA hydratase (EC 4.2.1.17). Genes: nbrc107697_21370 (A0A7I9UY44)
  a (3S)-3-hydroxyacyl-CoA = a (2E)-enoyl-CoA + H2O [RHEA:16105]
  a 4-saturated-(3S)-3-hydroxyacyl-CoA = a (3E)-enoyl-CoA + H2O [RHEA:20724]
Member: enoyl-CoA hydratase (EC 4.2.1.17); 3-hydroxyacyl-CoA dehydrogenase (EC 1.1.1.35). Genes: fadB (nbrc107697_00960, A0A7M3STT3)
  a (3S)-3-hydroxyacyl-CoA = a (2E)-enoyl-CoA + H2O [RHEA:16105]
  a (3S)-3-hydroxyacyl-CoA + NAD(+) = a 3-oxoacyl-CoA + NADH + H(+) [RHEA:22432]
  a 4-saturated-(3S)-3-hydroxyacyl-CoA = a (3E)-enoyl-CoA + H2O [RHEA:20724]
